DNA replication in Aptenodytes patagonicus

Class: Genetic information processing. Proteins placed by automatic annotation (unreviewed entries).

Member: ribonucleoside-diphosphate reductase (EC 1.17.4.1). Genes: RRM1 (FQA23_0012487, A0A8J4LJ06)
  a 2'-deoxyribonucleoside 5'-diphosphate + [thioredoxin]-disulfide + H2O = a ribonucleoside 5'-diphosphate + [thioredoxin]-dithiol [RHEA:23252]
